Cysteine and methionine metabolism in Henningerozyma blattae
Subsystem of ecModel_batch_improved (Yeast-Species-GEMs, ec_Tetrapisispora_blattae_GEM), a genome-scale metabolic model of Henningerozyma blattae. It holds 90 reactions and 29 genes.

1. cysteine synthase, EC 2.5.1.47, 2.5.1.49
   hydrogen sulfide + O-acetyl-L-serine -> acetate + H+ + L-cysteine  (cytoplasm)
   Genes: I2H1I5_TETBL

2. cystathionine gamma-synthase, EC 2.5.1.48
   L-cysteine + O-acetyl-L-homoserine -> acetate + H+ + L-cystathionine  (cytoplasm)
   Genes: I2H579_TETBL

3. cystathionine g-lyase, EC 4.4.1.1
   H2O + L-cystathionine -> 2-oxobutanoate + ammonium + L-cysteine  (cytoplasm)
   Genes: I2H4H5_TETBL

4. gamma-glutamylcysteine synthetase, EC 6.3.2.2
   ATP + L-cysteine + L-glutamate -> ADP + H+ + L-gamma-glutamyl-L-cysteine + phosphate  (cytoplasm)
   Genes: I2H872_TETBL

5. glutathione synthetase (No1)
   ATP + L-gamma-glutamyl-L-cysteine + L-glycine + 2.1368e-05 prot_I2GVW1 -> ADP + glutathione + H+ + phosphate  (cytoplasm)
   Genes: I2GVW1_TETBL

6. O-succinylhomoserine lyase (L-cysteine), EC 4.4.1.1
   L-cysteine + O-succinyl-L-homoserine -> H+ + L-cystathionine + succinate  (cytoplasm)
   Genes: I2H579_TETBL or I2H4H5_TETBL

7. O-succinylhomoserine lyase (L-cysteine) (reversible), EC 4.4.1.1
   H+ + L-cystathionine + succinate -> L-cysteine + O-succinyl-L-homoserine  (cytoplasm)
   Genes: I2H579_TETBL or I2H4H5_TETBL

8. L-serine deaminase, EC 4.3.1.17, 4.3.1.19
   L-serine -> ammonium + pyruvate  (cytoplasm)
   Genes: I2GVY3_TETBL

9. L-threonine deaminase, EC 4.3.1.17, 4.3.1.19
   L-threonine -> 2-oxobutanoate + ammonium  (cytoplasm)
   Genes: I2GVY3_TETBL

10. 2-oxo-4-methyl-3-carboxypentanoate decarboxylation (arm)
   (2S)-2-isopropyl-3-oxosuccinate + H+ -> pmet_r_0029  (cytoplasm)
   Genes: I2H598_TETBL or I2GXJ8_TETBL

11. 2-oxo-4-methyl-3-carboxypentanoate decarboxylation (No1)
   2.2474e-07 prot_I2H598 + pmet_r_0029 -> 4-methyl-2-oxopentanoate + CO2  (cytoplasm)
   Genes: I2H598_TETBL

12. leucine transaminase (reversible) (arm)
   4-methyl-2-oxopentanoate + L-glutamate -> pmet_r_0699_REV  (cytoplasm)
   Genes: I2H598_TETBL or I2GXJ8_TETBL

13. leucine transaminase (reversible) (No1)
   2.584e-07 prot_I2H598 + pmet_r_0699_REV -> 2-oxoglutarate + L-leucine  (cytoplasm)
   Genes: I2H598_TETBL

14. 2-aminoadipate transaminase (reversible), EC 2.6.1.39, 2.6.1.57, 2.6.1.7
   2-oxoglutarate + L-2-aminoadipate -> 2-oxoadipic acid + L-glutamate  (cytoplasm)
   Genes: I2GZS2_TETBL

15. 2-aminoadipate transaminase, EC 2.6.1.39, 2.6.1.57, 2.6.1.7
   2-oxoadipic acid + L-glutamate -> 2-oxoglutarate + L-2-aminoadipate  (cytoplasm)
   Genes: I2GZS2_TETBL

16. aspartate transaminase (arm)
   2-oxoglutarate + L-aspartate -> pmet_r_0216  (cytoplasm)
   Genes: I2H048_TETBL or I2H8S6_TETBL

17. aspartate transaminase (No1)
   pmet_r_0216 + 8.6266e-07 prot_I2H048 -> L-glutamate + oxaloacetate  (cytoplasm)
   Genes: I2H048_TETBL

18. aspartate transaminase (reversible) (arm)
   L-glutamate + oxaloacetate -> pmet_r_0216_REV  (cytoplasm)
   Genes: I2H048_TETBL or I2H8S6_TETBL

19. aspartate transaminase (reversible) (No1)
   4.8393e-07 prot_I2H048 + pmet_r_0216_REV -> 2-oxoglutarate + L-aspartate  (cytoplasm)
   Genes: I2H048_TETBL

20. isoleucine transaminase (arm)
   2-oxoglutarate + L-isoleucine -> pmet_r_0663  (cytoplasm)
   Genes: I2H598_TETBL or I2GXJ8_TETBL

21. isoleucine transaminase (No1)
   2.584e-07 prot_I2H598 + pmet_r_0663 -> (S)-3-methyl-2-oxopentanoate + L-glutamate  (cytoplasm)
   Genes: I2H598_TETBL

22. isoleucine transaminase (reversible) (arm)
   (S)-3-methyl-2-oxopentanoate + L-glutamate -> pmet_r_0663_REV  (cytoplasm)
   Genes: I2H598_TETBL or I2GXJ8_TETBL

23. isoleucine transaminase (reversible) (No1)
   2.584e-07 prot_I2H598 + pmet_r_0663_REV -> 2-oxoglutarate + L-isoleucine  (cytoplasm)
   Genes: I2H598_TETBL

24. L-erythro-4-hydroxyglutamate:2-oxoglutarate aminotransferase (No1)
   2-oxoglutarate + erythro-4-hydroxy-L-glutamic acid + 8.6266e-07 prot_I2H048 -> 4-hydroxy-2-oxoglutarate + L-glutamate  (cytoplasm)
   Genes: I2H048_TETBL

25. valine transaminase (reversible) (arm)
   3-methyl-2-oxobutanoate + L-glutamate -> pmet_r_1087_REV  (cytoplasm)
   Genes: I2H598_TETBL or I2GXJ8_TETBL

26. valine transaminase (reversible) (No1)
   2.584e-07 prot_I2H598 + pmet_r_1087_REV -> 2-oxoglutarate + L-valine  (cytoplasm)
   Genes: I2H598_TETBL

27. leucine transaminase (arm)
   2-oxoglutarate + L-leucine -> pmet_r_0699  (cytoplasm)
   Genes: I2H598_TETBL or I2GXJ8_TETBL

28. leucine transaminase (No1)
   3.0933e-07 prot_I2H598 + pmet_r_0699 -> 4-methyl-2-oxopentanoate + L-glutamate  (cytoplasm)
   Genes: I2H598_TETBL

29. leucine transaminase (No2)
   3.0933e-07 prot_I2GXJ8 + pmet_r_0699 -> 4-methyl-2-oxopentanoate + L-glutamate  (cytoplasm)
   Genes: I2GXJ8_TETBL

30. valine transaminase (arm)
   2-oxoglutarate + L-valine -> pmet_r_1087  (cytoplasm)
   Genes: I2H598_TETBL or I2GXJ8_TETBL

31. valine transaminase (No1)
   2.2474e-07 prot_I2H598 + pmet_r_1087 -> 3-methyl-2-oxobutanoate + L-glutamate  (cytoplasm)
   Genes: I2H598_TETBL

32. valine transaminase (No2)
   2.2474e-07 prot_I2GXJ8 + pmet_r_1087 -> 3-methyl-2-oxobutanoate + L-glutamate  (cytoplasm)
   Genes: I2GXJ8_TETBL

33. valine transaminase (reversible) (No2)
   2.584e-07 prot_I2GXJ8 + pmet_r_1087_REV -> 2-oxoglutarate + L-valine  (cytoplasm)
   Genes: I2GXJ8_TETBL

34. isoleucine transaminase (reversible) (No2)
   2.584e-07 prot_I2GXJ8 + pmet_r_0663_REV -> 2-oxoglutarate + L-isoleucine  (cytoplasm)
   Genes: I2GXJ8_TETBL

35. isoleucine transaminase (No2)
   2.584e-07 prot_I2GXJ8 + pmet_r_0663 -> (S)-3-methyl-2-oxopentanoate + L-glutamate  (cytoplasm)
   Genes: I2GXJ8_TETBL

36. aspartate kinase (No1)
   ATP + L-aspartate + 1.2237e-06 prot_I2H3G3 -> 4-phospho-L-aspartate + ADP  (cytoplasm)
   Genes: I2H3G3_TETBL

37. aspartate-semialdehyde dehydrogenase, EC 1.2.1.11
   4-phospho-L-aspartate + H+ + NADPH -> L-aspartate 4-semialdehyde + NADP(+) + phosphate  (cytoplasm)
   Genes: I2H7Q6_TETBL

38. homoserine dehydrogenase (NADH) (No1)
   H+ + L-aspartate 4-semialdehyde + NADH + 1.2302e-05 prot_I2H587 -> L-homoserine + NAD  (cytoplasm)
   Genes: I2H587_TETBL

39. homoserine O-trans-acetylase, EC 2.3.1.31
   acetyl-CoA + L-homoserine -> CoA + O-acetyl-L-homoserine  (cytoplasm)
   Genes: I2GW22_TETBL

40. O-acetylhomoserine (thiol)-lyase, EC 2.5.1.47, 2.5.1.49
   methanethiol + O-acetyl-L-homoserine -> acetate + H+ + L-methionine  (cytoplasm)
   Genes: I2H1I5_TETBL

41. methionine adenosyltransferase (No1)
   ATP + H2O + L-methionine + 7.21501e-10 prot_I2GXN7 -> diphosphate + phosphate + S-adenosyl-L-methionine  (cytoplasm)
   Genes: I2GXN7_TETBL

42. adenosylmethionine decarboxylase, EC 4.1.1.50
   H+ + S-adenosyl-L-methionine -> CO2 + S-adenosylmethioninamine  (cytoplasm)
   Genes: I2GYB1_TETBL

43. spermidine synthase, EC 2.5.1.16
   putrescine + S-adenosylmethioninamine -> 5'-S-methyl-5'-thioadenosine + H+ + spermidine  (cytoplasm)
   Genes: I2H7T9_TETBL

44. 5'-methylthioadenosine phosphorylase, EC 2.4.2.28
   5'-S-methyl-5'-thioadenosine + phosphate -> adenine + S-methyl-5-thio-alpha-D-ribose 1-phosphate  (cytoplasm)
   Genes: I2H207_TETBL

45. spermine synthase, EC 2.5.1.22
   S-adenosylmethioninamine + spermidine -> 5'-S-methyl-5'-thioadenosine + H+ + spermine  (cytoplasm)
   Genes: I2GVQ8_TETBL

46. homocysteine S-methyltransferase, EC 2.1.1.10
   L-homocysteine + S-adenosyl-L-methionine -> H+ + L-methionine + S-adenosyl-L-homocysteine  (cytoplasm)
   Genes: I2GYG5_TETBL

47. adenosylhomocysteinase (No1)
   H2O + S-adenosyl-L-homocysteine + 0.00035162 prot_I2H3Z5 -> adenosine + L-homocysteine  (cytoplasm)
   Genes: I2H3Z5_TETBL

48. 5-methyltetrahydropteroyltriglutamate-homocysteine S-methyltransferase, EC 2.1.1.14
   5-methyltetrahydropteroyltri-L-glutamic acid + L-homocysteine -> L-methionine + tetrahydropteroyltri-L-glutamic acid  (cytoplasm)
   Genes: I2H8K9_TETBL

49. methionine synthase, EC 2.1.1.14
   5-methyltetrahydrofolate + L-homocysteine -> H+ + L-methionine + THF  (cytoplasm)
   Genes: I2H8K9_TETBL

50. cystathionine beta-synthase (No1)
   L-homocysteine + L-serine + 1.292e-05 prot_I2H4B3 -> H2O + L-cystathionine  (cytoplasm)
   Genes: I2H4B3_TETBL

51. O-acetylhomoserine (thiol)-lyase, EC 2.5.1.47, 2.5.1.49
   hydrogen sulfide + O-acetyl-L-homoserine -> acetate + H+ + L-homocysteine  (cytoplasm)
   Genes: I2H1I5_TETBL

52. homoserine dehydrogenase (NADP) (No1)
   H+ + L-aspartate 4-semialdehyde + NADPH + 1.2302e-05 prot_I2H587 -> L-homoserine + NADP(+)  (cytoplasm)
   Genes: I2H587_TETBL

53. aspartate transaminase (reversible) (No2)
   4.8393e-07 prot_I2H8S6 + pmet_r_0216_REV -> 2-oxoglutarate + L-aspartate  (cytoplasm)
   Genes: I2H8S6_TETBL

54. malate dehydrogenase, cytoplasmic (reversible), EC 1.1.1.37
   H+ + NADH + oxaloacetate -> (S)-malate + NAD  (cytoplasm)
   Genes: I2GWR7_TETBL

55. malate dehydrogenase, cytoplasmic, EC 1.1.1.37
   (S)-malate + NAD -> H+ + NADH + oxaloacetate  (cytoplasm)
   Genes: I2GWR7_TETBL

56. aspartate transaminase (No2)
   pmet_r_0216 + 8.6266e-07 prot_I2H8S6 -> L-glutamate + oxaloacetate  (cytoplasm)
   Genes: I2H8S6_TETBL

57. leucine transaminase (reversible) (No2)
   2.584e-07 prot_I2GXJ8 + pmet_r_0699_REV -> 2-oxoglutarate + L-leucine  (cytoplasm)
   Genes: I2GXJ8_TETBL

58. 2-oxo-4-methyl-3-carboxypentanoate decarboxylation (No2)
   2.2474e-07 prot_I2GXJ8 + pmet_r_0029 -> 4-methyl-2-oxopentanoate + CO2  (cytoplasm)
   Genes: I2GXJ8_TETBL

59. 2-oxo-4-methyl-3-carboxypentanoate decarboxylation (arm)
   (2S)-2-isopropyl-3-oxosuccinate + H+ -> pmet_r_0030  (mitochondrion)
   Genes: I2H598_TETBL or I2GXJ8_TETBL

60. 2-oxo-4-methyl-3-carboxypentanoate decarboxylation (No1)
   2.2474e-07 prot_I2H598 [cytoplasm] + pmet_r_0030 [mitochondrion] -> 4-methyl-2-oxopentanoate [mitochondrion] + CO2 [mitochondrion]
   Genes: I2H598_TETBL

61. leucine transaminase (reversible) (arm)
   4-methyl-2-oxopentanoate + L-glutamate -> pmet_r_0700_REV  (mitochondrion)
   Genes: I2H598_TETBL or I2GXJ8_TETBL

62. leucine transaminase (reversible) (No1)
   2.584e-07 prot_I2H598 [cytoplasm] + pmet_r_0700_REV [mitochondrion] -> 2-oxoglutarate [mitochondrion] + L-leucine [mitochondrion]
   Genes: I2H598_TETBL

63. isoleucine transaminase (arm)
   2-oxoglutarate + L-isoleucine -> pmet_r_0664  (mitochondrion)
   Genes: I2H598_TETBL or I2GXJ8_TETBL

64. isoleucine transaminase (No1)
   2.584e-07 prot_I2H598 [cytoplasm] + pmet_r_0664 [mitochondrion] -> (S)-3-methyl-2-oxopentanoate [mitochondrion] + L-glutamate [mitochondrion]
   Genes: I2H598_TETBL

65. isoleucine transaminase (reversible) (arm)
   (S)-3-methyl-2-oxopentanoate + L-glutamate -> pmet_r_0664_REV  (mitochondrion)
   Genes: I2H598_TETBL or I2GXJ8_TETBL

66. isoleucine transaminase (reversible) (No1)
   2.584e-07 prot_I2H598 [cytoplasm] + pmet_r_0664_REV [mitochondrion] -> 2-oxoglutarate [mitochondrion] + L-isoleucine [mitochondrion]
   Genes: I2H598_TETBL

67. L-erythro-4-hydroxyglutamate:2-oxoglutarate aminotransferase (No1)
   2-oxoglutarate [mitochondrion] + erythro-4-hydroxy-L-glutamic acid [mitochondrion] + 8.6266e-07 prot_I2H8S6 [cytoplasm] -> 4-hydroxy-2-oxoglutarate [mitochondrion] + L-glutamate [mitochondrion]
   Genes: I2H8S6_TETBL

68. aspartate transaminase (No1)
   L-glutamate [mitochondrion] + oxaloacetate [mitochondrion] + 4.8393e-07 prot_I2H8S6 [cytoplasm] -> 2-oxoglutarate [mitochondrion] + L-aspartate [mitochondrion]
   Genes: I2H8S6_TETBL

69. leucine transaminase (arm)
   2-oxoglutarate + L-leucine -> pmet_r_0700  (mitochondrion)
   Genes: I2H598_TETBL or I2GXJ8_TETBL

70. leucine transaminase (No1)
   3.0933e-07 prot_I2H598 [cytoplasm] + pmet_r_0700 [mitochondrion] -> 4-methyl-2-oxopentanoate [mitochondrion] + L-glutamate [mitochondrion]
   Genes: I2H598_TETBL

71. valine transaminase, mitochondiral (reversible) (arm)
   3-methyl-2-oxobutanoate + L-glutamate -> pmet_r_1088_REV  (mitochondrion)
   Genes: I2H598_TETBL or I2GXJ8_TETBL

72. valine transaminase, mitochondiral (reversible) (No1)
   2.584e-07 prot_I2H598 [cytoplasm] + pmet_r_1088_REV [mitochondrion] -> 2-oxoglutarate [mitochondrion] + L-valine [mitochondrion]
   Genes: I2H598_TETBL

73. valine transaminase, mitochondiral (arm)
   2-oxoglutarate + L-valine -> pmet_r_1088  (mitochondrion)
   Genes: I2H598_TETBL or I2GXJ8_TETBL

74. valine transaminase, mitochondiral (No1)
   2.2474e-07 prot_I2H598 [cytoplasm] + pmet_r_1088 [mitochondrion] -> 3-methyl-2-oxobutanoate [mitochondrion] + L-glutamate [mitochondrion]
   Genes: I2H598_TETBL

75. valine transaminase, mitochondiral (No2)
   2.2474e-07 prot_I2GXJ8 [cytoplasm] + pmet_r_1088 [mitochondrion] -> 3-methyl-2-oxobutanoate [mitochondrion] + L-glutamate [mitochondrion]
   Genes: I2GXJ8_TETBL

76. valine transaminase, mitochondiral (reversible) (No2)
   2.584e-07 prot_I2GXJ8 [cytoplasm] + pmet_r_1088_REV [mitochondrion] -> 2-oxoglutarate [mitochondrion] + L-valine [mitochondrion]
   Genes: I2GXJ8_TETBL

77. leucine transaminase (No2)
   3.0933e-07 prot_I2GXJ8 [cytoplasm] + pmet_r_0700 [mitochondrion] -> 4-methyl-2-oxopentanoate [mitochondrion] + L-glutamate [mitochondrion]
   Genes: I2GXJ8_TETBL

78. isoleucine transaminase (reversible) (No2)
   2.584e-07 prot_I2GXJ8 [cytoplasm] + pmet_r_0664_REV [mitochondrion] -> 2-oxoglutarate [mitochondrion] + L-isoleucine [mitochondrion]
   Genes: I2GXJ8_TETBL

79. isoleucine transaminase (No2)
   2.584e-07 prot_I2GXJ8 [cytoplasm] + pmet_r_0664 [mitochondrion] -> (S)-3-methyl-2-oxopentanoate [mitochondrion] + L-glutamate [mitochondrion]
   Genes: I2GXJ8_TETBL

80. leucine transaminase (reversible) (No2)
   2.584e-07 prot_I2GXJ8 [cytoplasm] + pmet_r_0700_REV [mitochondrion] -> 2-oxoglutarate [mitochondrion] + L-leucine [mitochondrion]
   Genes: I2GXJ8_TETBL

81. 2-oxo-4-methyl-3-carboxypentanoate decarboxylation (No2)
   2.2474e-07 prot_I2GXJ8 [cytoplasm] + pmet_r_0030 [mitochondrion] -> 4-methyl-2-oxopentanoate [mitochondrion] + CO2 [mitochondrion]
   Genes: I2GXJ8_TETBL

82. purine-nucleoside phosphorylase (No1)
   nicotinamide ribose + phosphate + 4.9603e-06 prot_I2H207 + 4.9603e-06 prot_I2H2T7 + 4.9603e-06 prot_I2H5X6 -> alpha-D-ribose 1-phosphate(2-) + H+ + nicotinamide  (cytoplasm)
   Genes: I2H2T7_TETBL and I2H207_TETBL and I2H5X6_TETBL

83. malate dehydrogenase, EC 1.1.1.37
   (S)-malate + NAD -> H+ + NADH + oxaloacetate  (mitochondrion)
   Genes: I2H0J9_TETBL

84. malate dehydrogenase (reversible), EC 1.1.1.37
   H+ + NADH + oxaloacetate -> (S)-malate + NAD  (mitochondrion)
   Genes: I2H0J9_TETBL

85. aspartate transaminase (No1)
   2-oxoglutarate [peroxisome] + L-aspartate [peroxisome] + 8.6266e-07 prot_I2H048 [cytoplasm] -> L-glutamate [peroxisome] + oxaloacetate [peroxisome]
   Genes: I2H048_TETBL

86. tyrosine transaminase (No1)
   3-(4-hydroxyphenyl)pyruvate [peroxisome] + L-glutamate [peroxisome] + 1.9841e-05 prot_I2H048 [cytoplasm] -> 2-oxoglutarate [peroxisome] + L-tyrosine [peroxisome]
   Genes: I2H048_TETBL

87. L-erythro-4-hydroxyglutamate:2-oxoglutarate aminotransferase (No1)
   2-oxoglutarate [peroxisome] + erythro-4-hydroxy-L-glutamic acid [peroxisome] + 8.6266e-07 prot_I2H048 [cytoplasm] -> 4-hydroxy-2-oxoglutarate [peroxisome] + L-glutamate [peroxisome]
   Genes: I2H048_TETBL

88. aspartate transaminase (reversible) (No1)
   L-glutamate [peroxisome] + oxaloacetate [peroxisome] + 4.8393e-07 prot_I2H048 [cytoplasm] -> 2-oxoglutarate [peroxisome] + L-aspartate [peroxisome]
   Genes: I2H048_TETBL

89. malate dehydrogenase, peroxisomal (reversible) (No1)
   H+ [peroxisome] + NADH [peroxisome] + oxaloacetate [peroxisome] + 6.101e-08 prot_I2H037 [cytoplasm] -> (S)-malate [peroxisome] + NAD [peroxisome]
   Genes: I2H037_TETBL

90. malate dehydrogenase, peroxisomal (No1)
   (S)-malate [peroxisome] + NAD [peroxisome] + 1.5432e-05 prot_I2H037 [cytoplasm] -> H+ [peroxisome] + NADH [peroxisome] + oxaloacetate [peroxisome]
   Genes: I2H037_TETBL